Organism: Halohasta litchfieldiae tADL, genome GCF_002788215.1 (Euryarchaeota); 3 of 8 orthologous groups of one pathway present.

- PdxB, 4-phosphoerythronate dehydrogenase (COG1052; EC 1.1.1.290): HALTADL_RS02720 (WP_089673792.1, 320 aa)
- SNZ1, Pyridoxal 5'-phosphate synthase subunit PdxS (COG0214; EC 4.3.3.6): HALTADL_RS16485 (WP_089673509.1, 302 aa)
- SNZ2, Pyridoxal 5'-phosphate synthase subunit PdxT (glutamine amidotransferase) (COG0311; EC 4.3.3.6): HALTADL_RS10100 (WP_089671821.1, 203 aa)
Not found in this genome: dxs (COG1154), pdxA (COG1995), pdxJ (COG0854), pdxK (COG2240), pdxH (COG0259)

Pathway or system: Pyridoxal phosphate biosynthesis.
